Guanine degradation in Cereibacter changlensis JA139

Class: Purine metabolism. Proteins placed by automatic annotation (unreviewed entries).

Sub-pathway: xanthine from guanine
Step 1 of 1: guanine deaminase (EC 3.5.4.3). Genes: guaD (C5F48_06610, A0A2T4JX63)
  guanine + H2O + H(+) = xanthine + NH4(+) [RHEA:14665]
